# Nucleotide metabolism > purines > GMP biosynthesis > AMP deaminase activities > N6-methylated-AMP deaminase (MAPDA/ADAL)

Organism: Carpinus fangiana
Source: MapMan bin assignment (PLAZA 5.0)

Genes assigned to this bin (1):
- Cfa000251

Identifier: 6.1.2.1.2
Parent bin: Nucleotide metabolism > purines > GMP biosynthesis > AMP deaminase activities
